Lipopolysaccharide biosynthesis in Epilithonimonas zeae

Class: Bacterial outer membrane biogenesis. Proteins placed by automatic annotation (unreviewed entries).

Member: 3-deoxy-8-phosphooctulonate synthase (EC 2.5.1.55). Genes: SAMN05444409_0390 (A0A1N6E929)
  D-arabinose 5-phosphate + phosphoenolpyruvate + H2O = 3-deoxy-alpha-D-manno-2-octulosonate-8-phosphate + phosphate [RHEA:14053]
